MapMan bin: Secondary metabolism > phenolics > flavonoid biosynthesis > chalcones > chalcone synthase activity
Species: Quercus lobata
Database: MapMan bin assignment (PLAZA 5.0)
Identifier: 9.2.2.2.1
Parent bin: Secondary metabolism > phenolics > flavonoid biosynthesis > chalcones
Child terms with annotated genes: Secondary metabolism > phenolics > flavonoid biosynthesis > chalcones > chalcone synthase activity > chalcone synthase (CHS) (3); Secondary metabolism > phenolics > flavonoid biosynthesis > chalcones > chalcone synthase activity > regulatory substrate adaptor of SCF ubiquitin ligase (KFB-CHS) (1)

Secondary metabolism > phenolics > flavonoid biosynthesis > chalcones > chalcone synthase activity > chalcone synthase (CHS) (3):
- LOC115994574 (chalcone synthase 1)
- QL08p040849
- TT4 (Chalcone and stilbene synthase family protein)

Secondary metabolism > phenolics > flavonoid biosynthesis > chalcones > chalcone synthase activity > regulatory substrate adaptor of SCF ubiquitin ligase (KFB-CHS) (1):
LOC115981675
